Folate Metabolism in Syntrophobacter fumaroxidans MPOB
Subsystem of EMBL GEMs Syntrophobacter fumaroxidans MPOB, a genome-scale metabolic model of Syntrophobacter fumaroxidans MPOB. It holds 7 reactions and 5 genes.
The model file names no subsystems; reactions are grouped by the subsystem or pathway that their identifiers have in BiGG, VMH, KEGG or MetaCyc, so a group may be only a fragment of its pathway.

1. Formate-tetrahydrofolate ligase (FTHFLi), EC 6.3.4.3
   ATP + Formate + 5,6,7,8-Tetrahydrofolate -> 10-Formyltetrahydrofolate + ADP + Phosphate  (cytosol)
   Genes: WP_011699532.1

2. Methenyltetrahydrofolate cyclohydrolase (MTHFC), EC 3.5.4.9
   H2O + 5,10-Methenyltetrahydrofolate <-> 10-Formyltetrahydrofolate + H+  (cytosol)
   Genes: WP_011699531.1 or WP_011699532.1

3. Glycolaldehyde dehydrogenase (GCALDD), EC 1.2.1.21
   Glycolaldehyde + H2O + Nicotinamide adenine dinucleotide -> Glycolate + 2 H+ + Nicotinamide adenine dinucleotide - reduced  (cytosol)

4. 2-amino-4-hydroxy-6-hydroxymethyldihydropteridine diphosphokinase (HPPK)
   ATP + 2 Amino 4 hydroxy 6 hydroxymethyl 7 8 dihydropteridine -> AMP + H+ + 2 Amino 4 hydroxy 6 hydroxymethyl 7 8 dihydropteridine diphosphate  (cytosol)
   Genes: WP_011696929.1

5. Dihydropteroate synthase (FOLD3), EC 2.5.1.15
   4-Aminobenzoate + 2 Amino 4 hydroxy 6 hydroxymethyl 7 8 dihydropteridine diphosphate -> Dihydropteroate + Diphosphate  (cytosol)
   Genes: WP_011696929.1 or WP_011697422.1

6. Methylenetetrahydrofolate dehydrogenase (NADP) (MTHFD), EC 1.5.1.5
   5,10-Methylenetetrahydrofolate + Nicotinamide adenine dinucleotide phosphate <-> 5,10-Methenyltetrahydrofolate + Nicotinamide adenine dinucleotide phosphate - reduced  (cytosol)
   Genes: WP_011699531.1 or WP_011699532.1

7. 5 10 methylenetetrahydrofolatereductase  NADPH (MTHFR3), EC 1.5.1.20
   2 H+ + 5,10-Methylenetetrahydrofolate + Nicotinamide adenine dinucleotide phosphate - reduced -> 5-Methyltetrahydrofolate + Nicotinamide adenine dinucleotide phosphate  (cytosol)
   Genes: WP_011699928.1